AGORA2 Klebsiella michiganensis FDAARGOS 66: Thiamine metabolism
Organism: Klebsiella michiganensis FDAARGOS 66
9 reactions and 11 genes.
Reactions are grouped by the subsystem they have in other AGORA2 strains.

reaction | equation | compartment | EC | gene rule | PMID
AHMMPS: 4-amino-5-hydroxymethyl-2-methylpyrimidine synthetase | 5-amino-1-(5-phospho-D-ribosyl)imidazole + H2O → 4-Amino-5-hydroxymethyl-2-methylpyrimidine + glycolaldehyde + 0.5 O2 + phosphate | cytoplasm | - | Klebsiella_michiganensis_FDAARGOS_66__.RAST.CDS.2187 | -
HMPK1: hydroxymethylpyrimidine kinase (ATP) | 4-Amino-5-hydroxymethyl-2-methylpyrimidine + ATP → 4-Amino-2-methyl-5-phosphomethylpyrimidine + ADP + H+ | cytoplasm | 2.7.1.49 | Klebsiella_michiganensis_FDAARGOS_66__.RAST.CDS.5963 | -
PMPK: phosphomethylpyrimidine kinase | 4-Amino-2-methyl-5-phosphomethylpyrimidine + ATP → 2-Methyl-4-amino-5-hydroxymethylpyrimidine diphosphate + ADP | cytoplasm | 2.7.4.7 | Klebsiella_michiganensis_FDAARGOS_66__.RAST.CDS.5963 | -
TMPPP: thiamine-phosphate diphosphorylase | 2-Methyl-4-amino-5-hydroxymethylpyrimidine diphosphate + 4-Methyl-5-(2-phosphoethyl)-thiazole + H+ → Diphosphate + Thiamin monophosphate | cytoplasm | 2.5.1.3 | Klebsiella_michiganensis_FDAARGOS_66__.RAST.CDS.2186 | -
TMPK: thiamine-phosphate kinase | ATP + Thiamin monophosphate → ADP + Thiamine diphosphate | cytoplasm | 2.7.4.16 | Klebsiella_michiganensis_FDAARGOS_66__.RAST.CDS.3196 | -
AMPMS2: 4-amino-2-methyl-5-phosphomethylpyrimidine synthetase | 5-amino-1-(5-phospho-D-ribosyl)imidazole + H2O + NAD+ → 4-Amino-2-methyl-5-phosphomethylpyrimidine + 2 Formate + 3 H+ + NADH | cytoplasm | - | - | -
HETZK: hydroxyethylthiazole kinase | 4-Methyl-5-(2-hydroxyethyl)-thiazole + ATP → 4-Methyl-5-(2-phosphoethyl)-thiazole + ADP + H+ | cytoplasm | 2.7.1.50 | Klebsiella_michiganensis_FDAARGOS_66__.RAST.CDS.5964 | -
THZPSN: thiazole phosphate synthesis | ATP + L-cysteine + 1-deoxy-D-xylulose 5-phosphate + L-tyrosine → 4-Hydroxy-benzyl alcohol + 4-Methyl-5-(2-phosphoethyl)-thiazole + L-alanine + AMP + CO2 + H2O + H+ + Diphosphate | cytoplasm | - | Klebsiella_michiganensis_FDAARGOS_66__.RAST.CDS.2184 and Klebsiella_michiganensis_FDAARGOS_66__.RAST.CDS.2183 and unknown gene and (Klebsiella_michiganensis_FDAARGOS_66__.RAST.CDS.2185 or Klebsiella_michiganensis_FDAARGOS_66__.RAST.CDS.4583) and Klebsiella_michiganensis_FDAARGOS_66__.RAST.CDS.4585 and unknown gene | -
TMK: thiamine kinase | ATP + Thiamin → ADP + H+ + Thiamin monophosphate | cytoplasm | 2.7.1.89 | Klebsiella_michiganensis_FDAARGOS_66__.RAST.CDS.4283 | -

Genes: Klebsiella_michiganensis_FDAARGOS_66__.RAST.CDS.2187, Klebsiella_michiganensis_FDAARGOS_66__.RAST.CDS.5964, Klebsiella_michiganensis_FDAARGOS_66__.RAST.CDS.5963, Klebsiella_michiganensis_FDAARGOS_66__.RAST.CDS.2184, Klebsiella_michiganensis_FDAARGOS_66__.RAST.CDS.2183, Klebsiella_michiganensis_FDAARGOS_66__.RAST.CDS.2185, Klebsiella_michiganensis_FDAARGOS_66__.RAST.CDS.4583, Klebsiella_michiganensis_FDAARGOS_66__.RAST.CDS.4585, Klebsiella_michiganensis_FDAARGOS_66__.RAST.CDS.4283, Klebsiella_michiganensis_FDAARGOS_66__.RAST.CDS.3196, Klebsiella_michiganensis_FDAARGOS_66__.RAST.CDS.2186